Acylcarnitine 5-Methylpentacosanoylcarnitine (SMP0123810, PW125266)

Organism: Homo sapiens
Category: Metabolite Pathway / Metabolic

Summary
5-Methylpentacosanoylcarnitine is an acylcarnitine. The general role of acylcarnitines is to transport acyl-groups, organic acids and fatty acids, from the cytoplasm into the mitochondria so that they can be broken down to produce energy. As part of this process, 5-methylpentacosanoic acid is first transported into the cell via the long-chain fatty acid transport protein 1 (FATP1). Once inside the cell it undergoes a reaction to form an acyl-CoA derivative called 5-methylpentacosanoyl-CoA. This reaction is facilitated by the long-chain fatty-acid CoA ligase 1 protein, which adds a CoA moiety to appropriate acyl groups. Many acyl-CoA groups will then further react with other zwitterionic compounds such as carnitine (to form acylcarnitines) and amino acids (to form acyl amides). The carnitine needed to form acylcarnitines inside the cell is transported into the cell by the organic cation/carnitine transporter 2. In forming an acylcarnitine derivative, 5-methylpentacosanoyl-CoA reacts with L-carnitine to form 5-methylpentacosanoylcarnitine. This reaction is catalyzed by carnitine O-palmitoyltransferase. This enzyme resides in the mitochondrial outer membrane. While this reaction takes place, the 5-methylpentacosanoylcarnitine is moved into the mitochondrial intermembrane space. Following the reaction, the newly synthesized acylcarnitine is transported into the mitochondrial matrix by a mitochondrial carnitine/acylcarnitine carrier protein found in the mitochondrial inner membrane. Once in the matrix, 5-methylpentacosanoylcarnitine can react with the carnitine O-palmitoyltransferase 2 enzyme found in the mitochondrial inner membrane to once again form 5-methylpentacosanoyl-CoA and L-carnitine. 5-Methylpentacosanoyl-CoA then enters into the mitochondrial beta-oxidation pathway to form aceytl-CoA. Acetyl-CoA can go on to enter the TCA cycle, or it can react with L-carnitine to form L-acetylcarnitine in a reaction catalyzed by Carnitine O-acetyltransferase. This reaction can occur in both directions, and L-acetylcarnitine and CoA can react to form acetyl-CoA and L-carnitine in certain circumstances. Finally, acetyl-CoA in the cytosol can be catalyzed by acetyl-CoA carboxylase 1 to form malonyl-CoA, which inhibits the action of carnitine O-palmitoyltransferase 1, thereby preventing 5-methylpentacosanoylcarnitine from forming and thereby preventing it from being transported into the mitochondria.

Reactions among these elements
1. Malonyl-CoA => Acetyl-CoA + Carbon dioxide; catalyst: Malonyl-CoA decarboxylase, mitochondrial (MLYCD)
2. Acetyl-CoA + L-Carnitine <=> L-Acetylcarnitine + Coenzyme A; catalyst: Carnitine O-acetyltransferase (CRAT)
3. L-Acetylcarnitine + L-Carnitine => Acetyl-CoA + Coenzyme A; catalyst: Carnitine O-acetyltransferase (CRAT)
4. Acetyl-CoA => Malonyl-CoA; catalyst: Acetyl-CoA carboxylase 1 (ACACA)

Proteins
Carnitine O-palmitoyltransferase 1, liver isoform (CPT1A, P50416); Long-chain fatty acid transport protein 1 (SLC27A1, Q6PCB7); Mitochondrial carnitine/acylcarnitine carrier protein (SLC25A20, O43772); Long-chain-fatty-acid--CoA ligase 1 (ACSL1, P33121); Acetyl-CoA carboxylase 1 (ACACA, Q13085); Malonyl-CoA decarboxylase, mitochondrial (MLYCD, O95822); Carnitine O-palmitoyltransferase 2, mitochondrial (CPT2, P23786); Carnitine O-acetyltransferase (CRAT, P43155); Transporter

Genes in the diagram
SLC22A5

Compounds and other labels in the diagram
Acetyl-CoA; Adenosine monophosphate; Adenosine triphosphate; Biotin; Carbon dioxide; Coenzyme A; Fatty Acids; L-Acetylcarnitine; L-Carnitine; Magnesium; Malonyl-CoA; Manganese; Pyrophosphate

References
PMID 1607358, PMID 8584017, PMID 14702039, PMID 12189492, PMID 7892212